Vitamin B2 metabolism in Bacillus megaterium WSH 002
Subsystem of AGORA2 Bacillus megaterium WSH 002, a genome-scale metabolic model of Bacillus megaterium WSH 002, version 2.01. It holds 12 reactions and 15 genes.

- D-ribulose 5-phosphate(2-) => 3,4-dihydroxy-2-butanone 4-phosphate + Formate + H+ in the cytosol. 3,4-Dihydroxy-2-butanone-4-phosphate synthase (EC 4.1.99.12), encoded by 1006007.3.4011_7.peg.
- 4-(1-D-Ribitylamino)-5-aminouracil + 3,4-dihydroxy-2-butanone 4-phosphate => 6,7-Dimethyl-8-(1-D-ribityl)lumazine + 2 H2O + phosphate in the cytosol. riboflavin synthase (EC 2.5.1.9), encoded by 1006007.3.4010_8.peg.
- 2 6,7-Dimethyl-8-(1-D-ribityl)lumazine => 4-(1-D-Ribitylamino)-5-aminouracil + Riboflavin in the cytosol. riboflavin synthase (EC 2.5.1.9), encoded by 1006007.3.4012_10.peg.
- ATP + Riboflavin => ADP + FMN + H+ in the cytosol. Riboflavin Kinase (EC 2.7.1.26), encoded by 1006007.3."1131_17_19.peg or 1006007.3.3283_17_19".peg.
- ATP + FMN + H+ => FAD + Diphosphate in the cytosol. FMN Adenylyltransferase (EC 2.7.7.2), encoded by 1006007.3."1131_17_19.peg or 1006007.3.3283_17_19".peg.
- FMN + H+ + NADH => Reduced FMN + NAD+ in the cytosol. FMN reductase (EC 1.5.1.29), encoded by BMWSH_RS02830.
- 2,5-Diamino-6-(ribosylamino)-4-(3H)-pyrimidinone 5-phosphate + H2O + H+ => 5-Amino-6-(5-phosphoribosylamino)uracil + Ammonium in the cytosol. diaminohydroxyphosphoribosylaminopryrimidine deaminase (25drapp) (EC 3.5.4.26), encoded by 1006007.3.3399_2_5.peg.
- 5-Amino-6-(5-phosphoribosylamino)uracil + H+ + NADPH => 5-Amino-6-(5-phosphoribitylamino)uracil + NADP+ in the cytosol. 5-amino-6-(5-phosphoribosylamino)uracil reductase (EC 1.1.1.193), encoded by 1006007.3.3399_2_5.peg.
- 4 Fe2+ + 4 H+ + O2 => 4 Fe3+ + 2 H2O in the cytosol. Ferroxidase (EC 1.16.3.1), encoded by BMWSH_RS02055 or BMWSH_RS10725.
- GTP + 3 H2O => 2,5-Diamino-6-hydroxy-4-(5-phosphoribosylamino)-pyrimidine + Formate + 2 H+ + Diphosphate in the cytosol. GTP cyclohydrolase II (EC 3.5.4.25), encoded by 1006007.3."3400.peg or 1006007.3.4011_7".peg.
- 2,5-Diamino-6-hydroxy-4-(5-phosphoribosylamino)-pyrimidine + H2O + H+ => 5-Amino-6-(5-phosphoribosylamino)uracil + Ammonium in the cytosol. diaminohydroxyphosphoribosylaminopyrimidine deaminase (EC 3.5.4.26), encoded by BMWSH_RS15905 and BMWSH_RS15905.
- ATP + GTP => AMP + Guanosine 3-diphosphate 5-triphosphate + H+ in the cytosol. GTP diphosphokinase (EC 2.7.6.5), encoded by BMWSH_RS03245 or (BMWSH_RS21490 or BMWSH_RS13540).

Genes: 1006007.3.3399_2_5.peg, 1006007.3.4011_7.peg, BMWSH_RS15905, BMWSH_RS02055, BMWSH_RS10725, 1006007.3."1131_17_19.peg, 1006007.3.3283_17_19".peg, BMWSH_RS02830, 1006007.3."3400.peg, 1006007.3.4011_7".peg, BMWSH_RS03245, BMWSH_RS21490, BMWSH_RS13540, 1006007.3.4010_8.peg, 1006007.3.4012_10.peg